# Protein modification > phosphorylation > CAMK protein kinase superfamily > SNF1-related protein kinase (SnRK2)

Organism: Zea mays
Source: MapMan bin assignment (MapMan store resource 537)

Genes assigned to this bin (14):
- gpm300 (uncharacterized LOC100282729)
- LOC100191280 (putative snRK/SAPK family protein kinase)
- LOC100191972 (SnRK2.10)
- LOC100191986 (uncharacterized LOC100191986)
- LOC100192497 (uncharacterized LOC100192497)
- LOC100193827 (uncharacterized LOC100193827)
- LOC100216611 (SnRK2.3)
- LOC100216941 (putative snRK/SAPK family protein kinase)
- LOC100274512 (uncharacterized LOC100274512)
- LOC100281258 (uncharacterized LOC100281258)
- LOC100283283 (serine/threonine-protein kinase SAPK8)
- LOC100384302 (uncharacterized LOC100384302)
- LOC103636445 (serine/threonine-protein kinase SAPK4)
- LOC542190 (uncharacterized LOC542190)

Identifier: 18.4.5.2
Parent bin: Protein modification > phosphorylation > CAMK protein kinase superfamily
